# Arginine and proline metabolism - Thalassotalea nanhaiensis
KEGG pathway tnn00330
Organism: Thalassotalea nanhaiensis (Prokaryotes > Bacteria > other Gammaproteobacteria > Thalassotalea)
Projected from a reference pathway through KEGG orthologs, so not all of it need apply to this organism.
Only part of this genome's gene assignments is listed here.
Class: Metabolism > Amino acid metabolism

## Proline biosynthesis, glutamate => proline (module M00015, complete in this genome)
(1) L-Glutamate => L-Glutamyl 5-phosphate. ATP + L-Glutamate <=> ADP + L-Glutamyl 5-phosphate (R00239, EC 2.7.2.11). Catalysed by glutamate 5-kinase: proB (RI845_00855).
(2) L-Glutamyl 5-phosphate => L-Glutamate 5-semialdehyde. Reaction R03313.
(3) L-Glutamate 5-semialdehyde <=> (S)-1-Pyrroline-5-carboxylate. L-Glutamate 5-semialdehyde <=> (S)-1-Pyrroline-5-carboxylate + H2O (R03314). Non-enzymatic.
(4) (S)-1-Pyrroline-5-carboxylate <=> L-Proline. L-Proline + NADP+ <=> (S)-1-Pyrroline-5-carboxylate + NADPH + H+ (R01251, EC 1.5.1.2). Catalysed by pyrroline-5-carboxylate reductase: proC (RI845_14685).

## Proline degradation, proline => glutamate (module M00970, complete in this genome)
(1) L-Proline => (S)-1-Pyrroline-5-carboxylate. L-Proline + Quinone <=> (S)-1-Pyrroline-5-carboxylate + Hydroquinone (R01253, EC 1.5.5.2). Catalysed by RHH-type transcriptional regulator, proline utilization regulon repressor / proline dehydrogenase / delta 1-pyrroline-5-carboxylate dehydrogenase: putA (RI845_15905).
(2) (S)-1-Pyrroline-5-carboxylate <=> L-Glutamate 5-semialdehyde. L-Glutamate 5-semialdehyde <=> (S)-1-Pyrroline-5-carboxylate + H2O (R03314). Non-enzymatic.
(3) L-Glutamate 5-semialdehyde => L-Glutamate. L-Glutamate 5-semialdehyde + NADP+ + H2O <=> L-Glutamate + NADPH + H+ (R13148, EC 1.2.1.88). Catalysed by RHH-type transcriptional regulator, proline utilization regulon repressor / proline dehydrogenase / delta 1-pyrroline-5-carboxylate dehydrogenase: putA.

## Arginine succinyltransferase pathway, arginine => glutamate (module M00879, partly present)
(1) L-Arginine => N2-Succinyl-L-arginine. Succinyl-CoA + L-Arginine <=> CoA + N2-Succinyl-L-arginine (R00832, EC 2.3.1.109). Catalysed by arginine N-succinyltransferase: astA (RI845_02665).
(2) N2-Succinyl-L-arginine => N2-Succinyl-L-ornithine. N2-Succinyl-L-arginine + 2 H2O <=> N2-Succinyl-L-ornithine + CO2 + 2 Ammonia (R04189, EC 3.5.3.23). Catalysed by succinylarginine dihydrolase: astB (RI845_08170).
(3) N2-Succinyl-L-ornithine => N-Succinyl-L-glutamate 5-semialdehyde. Reaction R04217.
(4) N-Succinyl-L-glutamate 5-semialdehyde => N-Succinyl-L-glutamate. N-Succinyl-L-glutamate 5-semialdehyde + NAD+ + H2O <=> N-Succinyl-L-glutamate + NADH + H+ (R05049, EC 1.2.1.71). Catalysed by succinylglutamic semialdehyde dehydrogenase: astD (RI845_02660).
(5) N-Succinyl-L-glutamate => L-Glutamate. N-Succinyl-L-glutamate + H2O <=> L-Glutamate + Succinate (R00411, EC 3.5.1.96). Catalysed by succinylglutamate desuccinylase: astE (RI845_08565).

## Further reactions
N4-Acetylaminobutanal => 4-Acetamidobutanoate. N4-Acetylaminobutanal + NAD+ + H2O <=> 4-Acetamidobutanoate + NADH + H+ (R05050, EC 1.2.1.3). Catalysed by aldehyde dehydrogenase (NAD+): RI845_13055.
(S)-1-Pyrroline-5-carboxylate <=> L-Proline. L-Proline + NAD+ <=> (S)-1-Pyrroline-5-carboxylate + NADH + H+ (R01248, EC 1.5.1.2). Catalysed by pyrroline-5-carboxylate reductase: proC.
4-Aminobutyraldehyde => 4-Aminobutanoate. 4-Aminobutyraldehyde + NADP+ + H2O <=> 4-Aminobutanoate + NADPH + H+ (R01986, EC 1.2.1.3). Catalysed by aldehyde dehydrogenase (NAD+): RI845_13055.
4-Aminobutyraldehyde => 4-Aminobutanoate. 4-Aminobutyraldehyde + NAD+ + H2O <=> 4-Aminobutanoate + NADH + H+ (R02549, EC 1.2.1.3). Catalysed by aldehyde dehydrogenase (NAD+): RI845_13055.
L-Glutamate 5-semialdehyde => L-Glutamate. L-Glutamate 5-semialdehyde + NAD+ + H2O <=> L-Glutamate + NADH + H+ (R00245, EC 1.2.1.88). Catalysed by RHH-type transcriptional regulator, proline utilization regulon repressor / proline dehydrogenase / delta 1-pyrroline-5-carboxylate dehydrogenase: putA.
(S)-1-Pyrroline-5-carboxylate => L-Glutamate. (S)-1-Pyrroline-5-carboxylate + NAD+ + 2 H2O <=> L-Glutamate + NADH + H+ (R00707, EC 1.2.1.88). Catalysed by RHH-type transcriptional regulator, proline utilization regulon repressor / proline dehydrogenase / delta 1-pyrroline-5-carboxylate dehydrogenase: putA.
L-1-Pyrroline-3-hydroxy-5-carboxylate => Hydroxyproline. Hydroxyproline + NAD+ <=> L-1-Pyrroline-3-hydroxy-5-carboxylate + NADH + H+ (R03291, EC 1.5.1.2). Catalysed by pyrroline-5-carboxylate reductase: proC.
L-1-Pyrroline-3-hydroxy-5-carboxylate => Hydroxyproline. Hydroxyproline + NADP+ <=> L-1-Pyrroline-3-hydroxy-5-carboxylate + NADPH + H+ (R03293, EC 1.5.1.2). Catalysed by pyrroline-5-carboxylate reductase: proC.
L-4-Hydroxyglutamate semialdehyde => L-erythro-4-Hydroxyglutamate. L-erythro-4-Hydroxyglutamate + NADH + H+ <=> L-4-Hydroxyglutamate semialdehyde + NAD+ + H2O (R05051, EC 1.2.1.88). Catalysed by RHH-type transcriptional regulator, proline utilization regulon repressor / proline dehydrogenase / delta 1-pyrroline-5-carboxylate dehydrogenase: putA.
L-erythro-4-Hydroxyglutamate => (4R)-4-Hydroxy-2-oxoglutarate. D-Aspartate + (4R)-4-Hydroxy-2-oxoglutarate <=> Oxaloacetate + L-erythro-4-Hydroxyglutamate (R05053, EC 2.6.1.21). Catalysed by D-alanine transaminase: dat (RI845_05410).
L-1-Pyrroline-3-hydroxy-5-carboxylate => L-erythro-4-Hydroxyglutamate. L-1-Pyrroline-3-hydroxy-5-carboxylate + NAD+ + 2 H2O <=> L-erythro-4-Hydroxyglutamate + NADH + H+ (R04444, EC 1.2.1.88). Catalysed by RHH-type transcriptional regulator, proline utilization regulon repressor / proline dehydrogenase / delta 1-pyrroline-5-carboxylate dehydrogenase: putA.
L-1-Pyrroline-3-hydroxy-5-carboxylate => L-erythro-4-Hydroxyglutamate. L-1-Pyrroline-3-hydroxy-5-carboxylate + NADP+ + 2 H2O <=> L-erythro-4-Hydroxyglutamate + NADPH + H+ (R04445, EC 1.2.1.88). Catalysed by RHH-type transcriptional regulator, proline utilization regulon repressor / proline dehydrogenase / delta 1-pyrroline-5-carboxylate dehydrogenase: putA.
Peptide => L-Proline. Peptide + H2O <=> L-Proline + Peptide (R00135, EC 3.4.11.5). Catalysed by proline iminopeptidase: pip (RI845_03340).

## Modules complete in this genome
Proline biosynthesis, glutamate => proline (M00015)
Proline degradation, proline => glutamate (M00970)
